Organism: Allium sativum
Source: MapMan bin assignment (PLAZA 5.0)

4-epimerase (5):
Asa5G02506, Asa6G00499, Asa6G01382, Asa6G02634, Asa7G00994

Salvage (2):
Asa2G03492, Asa6G05734

MapMan bin: Carbohydrate metabolism > nucleotide sugar biosynthesis > UDP-D-galacturonic acid biosynthesis
Identifier: 3.13.4
Parent bin: Carbohydrate metabolism > nucleotide sugar biosynthesis
Child terms with annotated genes: Carbohydrate metabolism > nucleotide sugar biosynthesis > UDP-D-galacturonic acid biosynthesis > UDP-D-glucuronic acid 4-epimerase (5); Carbohydrate metabolism > nucleotide sugar biosynthesis > UDP-D-galacturonic acid biosynthesis > salvage biosynthesis (2)
